Gut microbiome atlas model msp_0188: Transport
Organism: Erysipelatoclostridium sp1 (metagenomic species pangenome msp_0188)
169 reactions.
The model file names no subsystems; reactions are grouped by the subsystem or pathway that their identifiers have in BiGG, VMH, KEGG or MetaCyc, so a group may be only a fragment of its pathway.

- Cl- [boundary] <-> Cl- [cytosol]. t_Cl, no gene assigned.
- Sulfate [boundary] <-> Sulfate [cytosol]. t_Sulfate, no gene assigned.
- Cu2+ [boundary] <-> Cu2+ [cytosol]. t_Cu2+, no gene assigned.
- Mg [boundary] <-> Mg [cytosol]. t_Mg, no gene assigned.
- Ca2+ [boundary] <-> Ca2+ [cytosol]. t_Ca2+, no gene assigned.
- NH3 [boundary] <-> NH3 [cytosol]. t_NH3, no gene assigned.
- H2O [boundary] <-> H2O [cytosol]. t_H2O, no gene assigned.
- Biomass [boundary] <-> Biomass [cytosol]. t_Biomass, no gene assigned.
- Butyrate [boundary] <-> Butyrate [cytosol]. t_Butyrate, no gene assigned.
- D-Lactate [boundary] <-> D-Lactate [cytosol]. t_D-Lactate, no gene assigned.
- Ethanol [boundary] <-> Ethanol [cytosol]. t_Ethanol, no gene assigned.
- Formate [boundary] <-> Formate [cytosol]. t_Formate, no gene assigned.
- L-Lactate [boundary] <-> L-Lactate [cytosol]. t_L-Lactate, no gene assigned.
- Nitrite [boundary] <-> Nitrite [cytosol]. t_Nitrite, no gene assigned.
- Phosphate [boundary] <-> Phosphate [cytosol]. t_Phosphate, no gene assigned.
- Propionate [boundary] <-> Propionate [cytosol]. t_Propionate, no gene assigned.
- O2 [boundary] <-> O2 [cytosol]. t_O2, no gene assigned.
- D-Glucose [boundary] <-> D-Glucose [cytosol]. t_D-Glucose, no gene assigned.
- CO2 [boundary] <-> CO2 [cytosol]. t_CO2, no gene assigned.
- Acetate [boundary] <-> Acetate [cytosol]. t_Acetate, no gene assigned.
- Succinate [boundary] <-> Succinate [cytosol]. t_Succinate, no gene assigned.
- (S,S)-2,3-Butanediol [boundary] <-> (S,S)-2,3-Butanediol [cytosol]. t_(S,S)-2,3-Butanediol, no gene assigned.
- BDOH [boundary] <-> BDOH [cytosol]. t_BDOH, no gene assigned.
- H2S [boundary] <-> H2S [cytosol]. t_H2S, no gene assigned.
- Fe2+ [boundary] <-> Fe2+ [cytosol]. t_Fe2, no gene assigned.
- fe3 [boundary] <-> fe3 [cytosol]. t_fe3, no gene assigned.
- Acetaldehyde [boundary] <-> Acetaldehyde [cytosol]. t_Acetaldehyde, no gene assigned.
- Adenosine [boundary] <-> Adenosine [cytosol]. t_Adenosine, no gene assigned.
- AMP [boundary] <-> AMP [cytosol]. t_AMP, no gene assigned.
- Amylotriose [boundary] <-> Amylotriose [cytosol]. t_Amylotriose, no gene assigned.
- BIOT [boundary] <-> BIOT [cytosol]. t_BIOT, no gene assigned.
- Choline [boundary] <-> Choline [cytosol]. t_Choline, no gene assigned.
- Cytidine [boundary] <-> Cytidine [cytosol]. t_Cytidine, no gene assigned.
- Cytosine [boundary] <-> Cytosine [cytosol]. t_Cytosine, no gene assigned.
- D-Alanine [boundary] <-> D-Alanine [cytosol]. t_DAlanine, no gene assigned.
- Deoxyadenosine [boundary] <-> Deoxyadenosine [cytosol]. t_Deoxyadenosine, no gene assigned.
- Deoxycytidine [boundary] <-> Deoxycytidine [cytosol]. t_Deoxycytidine, no gene assigned.
- Deoxyguanosine [boundary] <-> Deoxyguanosine [cytosol]. t_Deoxyguanosine, no gene assigned.
- Deoxyinosine [boundary] <-> Deoxyinosine [cytosol]. t_Deoxyinosine, no gene assigned.
- Deoxyuridine [boundary] <-> Deoxyuridine [cytosol]. t_Deoxyuridine, no gene assigned.
- D-Ribose [boundary] <-> D-Ribose [cytosol]. t_DRibose, no gene assigned.
- D-Serine [boundary] <-> D-Serine [cytosol]. t_DSerine, no gene assigned.
- GLUM [boundary] <-> GLUM [cytosol]. t_GLUM, no gene assigned.
- Glycerol [boundary] <-> Glycerol [cytosol]. t_Glycerol, no gene assigned.
- GSH [boundary] <-> GSH [cytosol]. t_GSH, no gene assigned.
- Guanine [boundary] <-> Guanine [cytosol]. t_Guanine, no gene assigned.
- H2S2O3 [boundary] <-> H2S2O3 [cytosol]. t_H2S2O3, no gene assigned.
- Heme [boundary] <-> Heme [cytosol]. t_Heme, no gene assigned.
- Homocysteine [boundary] <-> Homocysteine [cytosol]. t_Homocysteine, no gene assigned.
- HYXN [boundary] <-> HYXN [cytosol]. t_HYXN, no gene assigned.
- Inosine [boundary] <-> Inosine [cytosol]. t_Inosine, no gene assigned.
- LACT [boundary] <-> LACT [cytosol]. t_LACT, no gene assigned.
- L-Alanine [boundary] <-> L-Alanine [cytosol]. t_LAlanine, no gene assigned.
- L-Arabinose [boundary] <-> L-Arabinose [cytosol]. t_LArabinose, no gene assigned.
- L-Arginine [boundary] <-> L-Arginine [cytosol]. t_LArginine, no gene assigned.
- L-Asparagine [boundary] <-> L-Asparagine [cytosol]. t_LAsparagine, no gene assigned.
- L-Aspartate [boundary] <-> L-Aspartate [cytosol]. t_LAspartate, no gene assigned.
- L-Cysteine [boundary] <-> L-Cysteine [cytosol]. t_LCysteine, no gene assigned.
- L-Glutamate [boundary] <-> L-Glutamate [cytosol]. t_LGlutamate, no gene assigned.
- L-Glutamine [boundary] <-> L-Glutamine [cytosol]. t_LGlutamine, no gene assigned.
- L-Histidine [boundary] <-> L-Histidine [cytosol]. t_LHistidine, no gene assigned.
- L-Inositol [boundary] <-> L-Inositol [cytosol]. t_LInositol, no gene assigned.
- L-Isoleucine [boundary] <-> L-Isoleucine [cytosol]. t_LIsoleucine, no gene assigned.
- L-Leucine [boundary] <-> L-Leucine [cytosol]. t_LLeucine, no gene assigned.
- L-Lysine [boundary] <-> L-Lysine [cytosol]. t_LLysine, no gene assigned.
- L-Methionine [boundary] <-> L-Methionine [cytosol]. t_LMethionine, no gene assigned.
- L-Phenylalanine [boundary] <-> L-Phenylalanine [cytosol]. t_LPhenylalanine, no gene assigned.
- L-Threonine [boundary] <-> L-Threonine [cytosol]. t_LThreonine, no gene assigned.
- L-Tryptophan [boundary] <-> L-Tryptophan [cytosol]. t_LTryptophan, no gene assigned.
- L-Tyrosine [boundary] <-> L-Tyrosine [cytosol]. t_LTyrosine, no gene assigned.
- L-Valine [boundary] <-> L-Valine [cytosol]. t_LValine, no gene assigned.
- Maltose [boundary] <-> Maltose [cytosol]. t_Maltose, no gene assigned.
- Niacin [boundary] <-> Niacin [cytosol]. t_Niacin, no gene assigned.
- Ornithine [boundary] <-> Ornithine [cytosol]. t_Ornithine, no gene assigned.
- PPi [boundary] <-> PPi [cytosol]. t_PPi, no gene assigned.
- Pyridoxol [boundary] <-> Pyridoxol [cytosol]. t_Pyridoxol, no gene assigned.
- XAN [boundary] <-> XAN [cytosol]. t_XAN, no gene assigned.
- (R)-3-Hydroxybutanoate [boundary] <-> (R)-3-Hydroxybutanoate [cytosol]. t_(R)3Hydroxybutanoate, no gene assigned.
- 1,3-Propanediol [boundary] <-> 1,3-Propanediol [cytosol]. t_1,3Propanediol, no gene assigned.
- 5'-Deoxyadenosine [boundary] <-> 5'-Deoxyadenosine [cytosol]. t_5Deoxyadenosine, no gene assigned.
- Acetoacetate [boundary] <-> Acetoacetate [cytosol]. t_Acetoacetate, no gene assigned.
- BET [boundary] <-> BET [cytosol]. t_BET, no gene assigned.
- Calomide [boundary] <-> Calomide [cytosol]. t_Calomide, no gene assigned.
- Carnosine [boundary] <-> Carnosine [cytosol]. t_Carnosine, no gene assigned.
- Cbl [boundary] <-> Cbl [cytosol]. t_Cbl, no gene assigned.
- Citrate [boundary] <-> Citrate [cytosol]. t_Citrate, no gene assigned.
- Cys-Gly [boundary] <-> Cys-Gly [cytosol]. t_CysGly, no gene assigned.
- Dulcose [boundary] <-> Dulcose [cytosol]. t_Dulcose, no gene assigned.
- Glycine [boundary] <-> Glycine [cytosol]. t_Glycine, no gene assigned.
- Glycolaldehyde [boundary] <-> Glycolaldehyde [cytosol]. t_Glycolaldehyde, no gene assigned.
- L-Proline [boundary] <-> L-Proline [cytosol]. t_LProline, no gene assigned.
- Maltohexaose [boundary] <-> Maltohexaose [cytosol]. t_Maltohexaose, no gene assigned.
- Methanol [boundary] <-> Methanol [cytosol]. t_Methanol, no gene assigned.
- N-Acetyl-D-glucosamine [boundary] <-> N-Acetyl-D-glucosamine [cytosol]. t_NAcetylDglucosamine, no gene assigned.
- PM [boundary] <-> PM [cytosol]. t_PM, no gene assigned.
- Putrescine [boundary] <-> Putrescine [cytosol]. t_Putrescine, no gene assigned.
- Pyridoxal [boundary] <-> Pyridoxal [cytosol]. t_Pyridoxal, no gene assigned.
- Riboflavin [boundary] <-> Riboflavin [cytosol]. t_Riboflavin, no gene assigned.
- Salicin [boundary] <-> Salicin [cytosol]. t_Salicin, no gene assigned.
- Sorbitol [boundary] <-> Sorbitol [cytosol]. t_Sorbitol, no gene assigned.
- Spermidine [boundary] <-> Spermidine [cytosol]. t_Spermidine, no gene assigned.
- Sucrose [boundary] <-> Sucrose [cytosol]. t_Sucrose, no gene assigned.
- Taurine [boundary] <-> Taurine [cytosol]. t_Taurine, no gene assigned.
- Thiamin [boundary] <-> Thiamin [cytosol]. t_Thiamin, no gene assigned.
- Thymidine [boundary] <-> Thymidine [cytosol]. t_Thymidine, no gene assigned.
- Thyminose [boundary] <-> Thyminose [cytosol]. t_Thyminose, no gene assigned.
- TRHL [boundary] <-> TRHL [cytosol]. t_TRHL, no gene assigned.
- Uracil [boundary] <-> Uracil [cytosol]. t_Uracil, no gene assigned.
- Uridine [boundary] <-> Uridine [cytosol]. t_Uridine, no gene assigned.
- Ursin [boundary] <-> Ursin [cytosol]. t_Ursin, no gene assigned.
- Mn2+ [boundary] <-> Mn2+ [cytosol]. t_Mn2+, no gene assigned.
- Formaldehyde [boundary] <-> Formaldehyde [cytosol]. t_Formaldehyde, no gene assigned.
- Fumarate [boundary] <-> Fumarate [cytosol]. t_Fumarate, no gene assigned.
- Oxidized glutathione [boundary] <-> Oxidized glutathione [cytosol]. t_Oxidized glutathione, no gene assigned.
- Adenine [boundary] <-> Adenine [cytosol]. t_Adenine, no gene assigned.
- Nicotinamide [boundary] <-> Nicotinamide [cytosol]. t_Nicotinamide, no gene assigned.
- 4-Hydroxybenzoate [boundary] <-> 4-Hydroxybenzoate [cytosol]. t_4-Hydroxybenzoate, no gene assigned.
- Co2+ [boundary] <-> Co2+ [cytosol]. t_Co2+, no gene assigned.
- D-Glutamate [boundary] <-> D-Glutamate [cytosol]. t_D-Glutamate, no gene assigned.
- Nitrate [boundary] <-> Nitrate [cytosol]. t_Nitrate, no gene assigned.
- Chorismate [boundary] <-> Chorismate [cytosol]. t_Chorismate, no gene assigned.
- Folate [boundary] <-> Folate [cytosol]. t_Folate, no gene assigned.
- N-Acetyl-D-mannosamine [boundary] <-> N-Acetyl-D-mannosamine [cytosol]. t_N-Acetyl-D-mannosamine, no gene assigned.
- Siroheme [boundary] <-> Siroheme [cytosol]. t_Siroheme, no gene assigned.
- Menaquinone 7 [boundary] <-> Menaquinone 7 [cytosol]. t_Menaquinone 7, no gene assigned.
- NADH [cytosol] + 5 H+ [cytosol] + Menaquinone 7 [cytosol] -> NAD [cytosol] + mql7 [cytosol] + 4 H+ [extracellularC]. NADH dehydrogenase (menaquinone-7 & 4 protons) (EC 1.6.5.3), no gene assigned.
- NADH [cytosol] + 3 H+ [cytosol] + Menaquinone 7 [cytosol] -> NAD [cytosol] + mql7 [cytosol] + 2 H+ [extracellularC]. NADH dehydrogenase (Menaquinone 7 & 2 protons), no gene assigned.
- 2-Demethylmenaquinone 8 [boundary] <-> 2-Demethylmenaquinone 8 [cytosol]. t_2-Demethylmenaquinone 8, no gene assigned.
- NADH [cytosol] + 2-Demethylmenaquinone 8 [cytosol] + H+ [extracellularC] -> NAD [cytosol] + 2-Demethylmenaquinol 8 [cytosol]. NADH dehydrogenase (demethylmenaquinone-8 & 3 protons) (periplasm) (EC 1.6.5.3), no gene assigned.
- NADH [cytosol] + 3.8 H+ [cytosol] + 2-Demethylmenaquinone 8 [cytosol] -> NAD [cytosol] + 2-Demethylmenaquinol 8 [cytosol] + 2.8 H+ [extracellularC]. NADH dehydrogenase (demethylmenaquinone-8 & 2.8 protons) (EC 1.6.5.3), no gene assigned.
- Menaquinone 8 [boundary] <-> Menaquinone 8 [cytosol]. t_Menaquinone 8, no gene assigned.
- NADH [cytosol] + 4 H+ [cytosol] + Menaquinone 8 [cytosol] -> NAD [cytosol] + Menaquinol 8 [cytosol] + 3 H+ [extracellularC]. NADH dehydrogenase (menaquinone-8 & 3 protons) (periplasm) (EC 1.6.5.3), no gene assigned.
- NADH [cytosol] + 3 H+ [cytosol] + Menaquinone 8 [cytosol] -> NAD [cytosol] + Menaquinol 8 [cytosol] + 2 H+ [extracellularC]. NADH dehydrogenase (menaquinone-8 & 2 protons) (EC 1.6.5.3), no gene assigned.
- Ubiquinone-8 [boundary] <-> Ubiquinone-8 [cytosol]. t_Ubiquinone-8, no gene assigned.
- 2-Oxobutyrate [boundary] <-> 2-Oxobutyrate [cytosol]. t_2-Oxobutyrate, no gene assigned.
- 3MOP [boundary] <-> 3MOP [cytosol]. t_3MOP, no gene assigned.
- ABEE [boundary] <-> ABEE [cytosol]. t_ABEE, no gene assigned.
- Neu5Ac [boundary] <-> Neu5Ac [cytosol]. t_Neu5Ac, no gene assigned.
- Glycerol-3-phosphate [boundary] <-> Glycerol-3-phosphate [cytosol]. t_Glycerol-3-phosphate, no gene assigned.
- H+ [boundary] <-> H+ [cytosol]. t_H+, no gene assigned.
- indol [boundary] <-> indol [cytosol]. t_indol, no gene assigned.
- Nicotinamide ribonucleotide [boundary] <-> Nicotinamide ribonucleotide [cytosol]. t_Nicotinamide ribonucleotide, no gene assigned.
- PAN [boundary] <-> PAN [cytosol]. t_PAN, no gene assigned.
- Pyridoxal phosphate [boundary] <-> Pyridoxal phosphate [cytosol]. t_Pyridoxal phosphate, no gene assigned.
- Zn2+ [boundary] <-> Zn2+ [cytosol]. t_Zn2+, no gene assigned.
- 1,2-Diacyl-sn-glycerol dioctadecanoyl [boundary] <-> 1,2-Diacyl-sn-glycerol dioctadecanoyl [cytosol]. t_1,2-Diacyl-sn-glycerol dioctadecanoyl, no gene assigned.
- meso-2,6-Diaminopimelate [boundary] <-> meso-2,6-Diaminopimelate [cytosol]. t_meso-2,6-Diaminopimelate, no gene assigned.
- L-Serine [boundary] <-> L-Serine [cytosol]. t_L-Serine, no gene assigned.
- D-Fructose [boundary] <-> D-Fructose [cytosol]. t_D-Fructose, no gene assigned.
- D-Mannose [boundary] <-> D-Mannose [cytosol]. t_D-Mannose, no gene assigned.
- Oxalate [boundary] <-> Oxalate [cytosol]. t_Oxalate, no gene assigned.
- L-Rhamnose [boundary] <-> L-Rhamnose [cytosol]. t_L-Rhamnose, no gene assigned.
- beta D-Galactose [boundary] <-> beta D-Galactose [cytosol]. t_beta D-Galactose, no gene assigned.
- L-Fucose [boundary] <-> L-Fucose [cytosol]. t_L-Fucose, no gene assigned.
- Arabinan [boundary] <-> Arabinan [cytosol]. t_Arabinan, no gene assigned.
- Starch [boundary] <-> Starch [cytosol]. t_Starch, no gene assigned.
- octanoate [boundary] <-> octanoate [cytosol]. t_octanoate, no gene assigned.
- Melibiose [boundary] <-> Melibiose [cytosol]. t_Melibiose, no gene assigned.
- Amylose [boundary] <-> Amylose [cytosol]. t_Amylose, no gene assigned.
- Melitose [boundary] <-> Melitose [cytosol]. t_Raffinose_Melitose, no gene assigned.
- Isovaleric acid [boundary] <-> Isovaleric acid [cytosol]. t_Isovaleric_acid, no gene assigned.
- H2O2 [boundary] <-> H2O2 [cytosol]. t_H2O2, no gene assigned.
- NO [boundary] <-> NO [cytosol]. t_Nitric_oxide, no gene assigned.
- NADH [cytosol] + 4 H+ [cytosol] + Ubiquinone-8 [cytosol] -> NAD [cytosol] + Ubiquinol-8 [cytosol] + 3 H+ [extracellularC]. NADH dehydrogenase (ubiquinone-8 & 3 protons) (periplasm) (EC 1.6.5.3), no gene assigned.
- QH2 [cytosol] -> Q [cytosol] + 2 H+ [extracellularC]. NADH:ubiquinone oxidoreductase (EC 1.6.5.3, 1.6.99.3), no gene assigned.
- NADH [cytosol] + 5 H+ [cytosol] + Ubiquinone-8 [cytosol] -> NAD [cytosol] + Ubiquinol-8 [cytosol] + 4 H+ [extracellularC]. NADH dehydrogenase (ubiquinone-8 & 4 protons) (EC 1.6.5.3), no gene assigned.
- NADH [cytosol] + 5 H+ [cytosol] + methylmenaquinone 7 [cytosol] -> NAD [cytosol] + methymenaquinol 7 [cytosol] + 4 H+ [extracellularC]. NADH dehydrogenase (methylmenaquinone-7 & 4 protons) (EC 1.6.5.3), no gene assigned.
- NADH [cytosol] + 4.5 H+ [cytosol] + Ubiquinone-8 [cytosol] -> NAD [cytosol] + Ubiquinol-8 [cytosol] + 3.5 H+ [extracellularC]. NADH dehydrogenase (ubiquinone-8 & 3.5 protons) (EC 1.6.5.3), no gene assigned.
- Sulfite [boundary] <-> Sulfite [cytosol]. t_Sulfite, no gene assigned.